Glycine, serine, alanine, and threonine metabolism in Dyella jiangningensis SBZ 3 12
Subsystem of EMBL GEMs Dyella jiangningensis SBZ 3 12, a genome-scale metabolic model of Dyella jiangningensis SBZ 3 12. It holds 3 reactions and 3 genes.
The model file names no subsystems; reactions are grouped by the subsystem or pathway that their identifiers have in BiGG, VMH, KEGG or MetaCyc, so a group may be only a fragment of its pathway.

- L-2-Amino-3-oxobutanoate + CoA → Acetyl-CoA + Glycine in the cytosol. Glycine C acetyltransferase  irreversible (EC 2.3.1.37), encoded by WP_038619562.1.
- L-Allo-threonine → Acetaldehyde + Glycine in the cytosol. L-allo-Threonine Aldolase (EC 4.1.2.5), encoded by WP_038615343.1 or WP_038615386.1.
- L-Threonine → Acetaldehyde + Glycine in the cytosol. Threonine aldolase (EC 4.1.2.5), encoded by WP_038615343.1 or WP_038615386.1.